A KEGG organism pathway
Organism: Clostridium perfringens ATCC 13124 (Prokaryotes > Bacteria > Clostridia > Clostridium)
Genes are placed on KEGG's reference pathway by orthology. The organism may not use every step.

## Reactions
* L-Glutamate => 4-Aminobutanoate. L-Glutamate <=> 4-Aminobutanoate + CO2 (R00261, EC 4.1.1.15). Catalysed by glutamate decarboxylase: CPF_2315.
* L-Glutamate <=> Ammonia + 2-Oxoglutarate. L-Glutamate + NADP+ + H2O <=> 2-Oxoglutarate + Ammonia + NADPH + H+ (R00248, EC 1.4.1.13, 1.4.1.4). Catalysed by glutamate dehydrogenase (NADP+): gdhA (CPF_1770); glutamate synthase (NADPH) small chain: gltA (CPF_1463), CPF_2776.
* L-Glutamine + 2-Oxoglutarate => L-Glutamate. 2 L-Glutamate + NADP+ <=> L-Glutamine + 2-Oxoglutarate + NADPH + H+ (R00114, EC 1.4.1.13). Catalysed by glutamate synthase (NADPH) small chain: gltA, CPF_2776.
* L-Glutamate => L-Glutamine. ATP + L-Glutamate + Ammonia <=> ADP + Orthophosphate + L-Glutamine (R00253, EC 6.3.1.2). Catalysed by glutamine synthetase: CPF_2894.
* L-Glutamine => Ammonia + L-Glutamate. L-Glutamine + H2O <=> L-Glutamate + Ammonia (R00256, EC 3.5.1.2, 6.3.5.5). Catalysed by glutaminase: CPF_0571, CPF_2251; carbamoyl-phosphate synthase large subunit: carB (CPF_2897); carbamoyl-phosphate synthase small subunit: carA (CPF_2898).
* L-Glutamine => Carbamoyl phosphate. 2 ATP + L-Glutamine + HCO3- + H2O <=> 2 ADP + Orthophosphate + L-Glutamate + Carbamoyl phosphate (R00575, EC 6.3.5.5). Catalysed by carbamoyl-phosphate synthase large subunit: carB; carbamoyl-phosphate synthase small subunit: carA.
* L-Glutamine => D-Glucosamine 6-phosphate. L-Glutamine + D-Fructose 6-phosphate <=> L-Glutamate + D-Glucosamine 6-phosphate (R00768, EC 2.6.1.16). Catalysed by glutamine---fructose-6-phosphate transaminase (isomerizing): glmS (CPF_2636).
* L-Glutamine => 5-Phosphoribosylamine. 5-Phosphoribosylamine + Diphosphate + L-Glutamate <=> L-Glutamine + 5-Phospho-alpha-D-ribose 1-diphosphate + H2O (R01072, EC 2.4.2.14). Catalysed by amidophosphoribosyltransferase: purF (CPF_0674).
* L-Aspartate <=> Oxaloacetate. L-Aspartate + 2-Oxoglutarate <=> Oxaloacetate + L-Glutamate (R00355, EC 2.6.1.1). Catalysed by aspartate aminotransferase: aspB (CPF_1924).
* L-Aspartate => Oxaloacetate. L-Aspartate + H2O + Oxygen <=> Oxaloacetate + Ammonia + Hydrogen peroxide (R00357, EC 1.4.3.16). Catalysed by L-aspartate oxidase: nadB (CPF_0383).
* L-Aspartate => L-Alanine. L-Aspartate <=> L-Alanine + CO2 (R00397, EC 4.1.1.12). Catalysed by aspartate 4-decarboxylase: CPF_0325, aspD (CPF_1258).
* L-Aspartate => L-Asparagine. ATP + L-Aspartate + Ammonia <=> AMP + Diphosphate + L-Asparagine (R00483, EC 6.3.1.1). Catalysed by aspartate--ammonia ligase: asnA (CPF_2233).
* L-Asparagine => L-Aspartate. L-Asparagine + H2O <=> L-Aspartate + Ammonia (R00485, EC 3.5.1.1). Catalysed by L-asparaginase: CPF_2005.
* L-Aspartate => N6-(1,2-Dicarboxyethyl)-AMP. GTP + IMP + L-Aspartate <=> GDP + Orthophosphate + N6-(1,2-Dicarboxyethyl)-AMP (R01135, EC 6.3.4.4). Catalysed by adenylosuccinate synthase: purA (CPF_2958).
* N6-(1,2-Dicarboxyethyl)-AMP => Fumarate. N6-(1,2-Dicarboxyethyl)-AMP <=> Fumarate + AMP (R01083, EC 4.3.2.2). Catalysed by adenylosuccinate lyase: purB (CPF_1922).
* L-Aspartate => N-Carbamoyl-L-aspartate. Carbamoyl phosphate + L-Aspartate <=> Orthophosphate + N-Carbamoyl-L-aspartate (R01397, EC 2.1.3.2). Catalysed by aspartate carbamoyltransferase catalytic subunit: pyrB (CPF_1387).
* L-Aspartate => N-(L-Arginino)succinate. ATP + L-Citrulline + L-Aspartate <=> AMP + Diphosphate + N-(L-Arginino)succinate (R01954, EC 6.3.4.5). Catalysed by argininosuccinate synthase: argG (CPF_0683).
* N-(L-Arginino)succinate => Fumarate. N-(L-Arginino)succinate <=> Fumarate + L-Arginine (R01086, EC 4.3.2.1). Catalysed by argininosuccinate lyase: argH (CPF_0682).

## Compounds on the reference map, across all species
Ammonia; Pyruvate; L-Glutamate; 2-Oxoglutarate; Oxaloacetate; L-Alanine; Succinate; L-Aspartate; L-Glutamine; Fumarate; L-Asparagine; Citrate; Carbamoyl phosphate; Succinate semialdehyde; 4-Aminobutanoate; D-Glucosamine 6-phosphate; D-Aspartate; N-Carbamoyl-L-aspartate; 2-Oxoglutaramate; N-Acetyl-L-aspartate; 2-Oxosuccinamate; 5-Phosphoribosylamine; N-(L-Arginino)succinate; N6-(1,2-Dicarboxyethyl)-AMP; (S)-1-Pyrroline-5-carboxylate; N-Acetylaspartylglutamate; beta-Citryl-L-glutamate; N-Acetylaspartylglutamylglutamate

The pathway described above: Alanine, aspartate and glutamate metabolism - Clostridium perfringens ATCC 13124
KEGG pathway cpf00250
Class: Metabolism > Amino acid metabolism
